A KEGG organism pathway
Organism: Rhodococcus aetherivorans (Prokaryotes > Bacteria > Actinomycetota > Rhodococcus)
Derived from the reference map by orthology, which does not show that the pathway is active here.

Reactions
* L-Glutamate => gamma-L-Glutamyl-L-cysteine. ATP + L-Glutamate + L-Cysteine <=> ADP + Orthophosphate + gamma-L-Glutamyl-L-cysteine (R00894, EC 6.3.2.2). Catalysed by glutamate---cysteine ligase: AAT18_07290; glutamate---cysteine ligase / carboxylate-amine ligase: AAT18_06270, AAT18_12605, AAT18_12850, AAT18_23410.
* Glutathione => Glutathione disulfide. Hydrogen peroxide + 2 Glutathione <=> Glutathione disulfide + 2 H2O (R00274, EC 1.11.1.9). Catalysed by glutathione peroxidase: AAT18_05050.
* Glutathione => Cys-Gly + L-Glutamate. Glutathione + H2O <=> Cys-Gly + L-Glutamate (R00494, EC 3.4.19.13). Catalysed by gamma-glutamyltranspeptidase / glutathione hydrolase: AAT18_02375, AAT18_25890.
* Cys-Gly => Glycine + L-Cysteine. Cys-Gly + H2O <=> L-Cysteine + Glycine (R00899, EC 3.4.11.1, 3.4.11.2). Catalysed by leucyl aminopeptidase: AAT18_15625; aminopeptidase N: AAT18_10870.
* Glutathione + L-Amino acid => (5-L-Glutamyl)-L-amino acid + Cys-Gly. Glutathione + L-Amino acid <=> Cys-Gly + (5-L-Glutamyl)-L-amino acid (R01262, EC 2.3.2.2). Catalysed by gamma-glutamyltranspeptidase / glutathione hydrolase: AAT18_02375, AAT18_25890.
* R-S-Glutathione => R-S-Cysteinylglycine + L-Glutamate. R-S-Glutathione + H2O <=> R-S-Cysteinylglycine + L-Glutamate (R03916, EC 2.3.2.2). Catalysed by gamma-glutamyltranspeptidase / glutathione hydrolase: AAT18_02375, AAT18_25890.
* R-S-Cysteinylglycine => S-Substituted L-cysteine + Glycine. R-S-Cysteinylglycine + H2O <=> S-Substituted L-cysteine + Glycine (R04951, EC 3.4.11.1, 3.4.11.2). Catalysed by leucyl aminopeptidase: AAT18_15625; aminopeptidase N: AAT18_10870.
* NADP+ => NADPH. Isocitrate + NADP+ <=> 2-Oxoglutarate + CO2 + NADPH + H+ (R00267, EC 1.1.1.42). Catalysed by isocitrate dehydrogenase: AAT18_17705.
* NADP+ => NADPH. 6-Phospho-D-gluconate + NADP+ <=> D-Ribulose 5-phosphate + CO2 + NADPH + H+ (R01528, EC 1.1.1.44). Catalysed by 6-phosphogluconate dehydrogenase: AAT18_14060.
* NADP+ => NADPH. beta-D-Glucose 6-phosphate + NADP+ <=> D-Glucono-1,5-lactone 6-phosphate + NADPH + H+ (R02736, EC 1.1.1.363, 1.1.1.49). Catalysed by glucose-6-phosphate 1-dehydrogenase: AAT18_13245, AAT18_25390.

This pathway is Glutathione metabolism - Rhodococcus aetherivorans.
KEGG pathway rav00480
Class: Metabolism > Metabolism of other amino acids
